A KEGG organism pathway
Organism: Hyperoodon ampullatus (northern bottlenose whale)
Derived from the reference map by orthology, which does not show that the pathway is active here.
Only part of this genome's gene assignments is listed here.

Reactions
- Capecitabine (JAN/USP/INN) => 5'-Deoxy-5-fluorocytidine. Capecitabine + H2O <=> 5'-Deoxy-5-fluorocytidine + 1-Pentanol + CO2 (R08220, EC 3.1.1.1). Catalysed by carboxylesterase 1: LOC307066436 (307066436).
- 5'-Deoxy-5-fluorocytidine => Doxifluridine (JP19/INN). 5'-Deoxy-5-fluorocytidine + H2O <=> 5'-Deoxy-5-fluorouridine + Ammonia (R08221, EC 3.5.4.5). Catalysed by cytidine deaminase: CDA (307048907).
- alpha-Fluoro-beta-ureidopropionic acid => alpha-Fluoro-beta-alanine. alpha-Fluoro-beta-ureidopropionic acid + H2O <=> alpha-Fluoro-beta-alanine + CO2 + Ammonia (R08228, EC 3.5.1.6). Catalysed by beta-ureidopropionase: UPB1 (307062108).
- Fluorouracil (JP19/USP/INN) <=> 5-Fluorouridine. 5-FU + alpha-D-Ribose 1-phosphate <=> 5-Fluorouridine + Orthophosphate (R08229, EC 2.4.2.3). Catalysed by uridine phosphorylase: UPP2 (307056847), UPP1 (307058068).
- 5-Fluorouridine => 5-Fluorouridine monophosphate. 5-Fluorouridine + ATP <=> 5-Fluorouridine monophosphate + ADP (R08232, EC 2.7.1.48). Catalysed by uridine kinase: UCK2 (307048365), UCK1 (307054969), UCKL1 (307063363).
- 5-Fluorouridine monophosphate => 5-Fluorouridine diphosphate. ATP + 5-Fluorouridine monophosphate <=> ADP + 5-Fluorouridine diphosphate (R11891, EC 2.7.4.14). Catalysed by UMP-CMP kinase: CMPK1 (307068082).
- 5-Fluorouridine diphosphate => 5-Fluorodeoxyuridine diphosphate. 5-Fluorodeoxyuridine diphosphate + Thioredoxin disulfide + H2O <=> 5-Fluorouridine diphosphate + Thioredoxin (R11893, EC 1.17.4.1). Catalysed by ribonucleoside-diphosphate reductase subunit M2: RRM2 (307064608), RRM2B (307065394), LOC307068941 (307068941).
- 5-Fluorodeoxyuridine monophosphate => 5-Fluorodeoxyuridine diphosphate. ATP + 5-Fluorodeoxyuridine monophosphate <=> ADP + 5-Fluorodeoxyuridine diphosphate (R11892, EC 2.7.4.14). Catalysed by UMP-CMP kinase: CMPK1.
- Floxuridine (USP/INN) => 5-Fluorodeoxyuridine monophosphate. 5-Fluorodeoxyuridine + ATP <=> 5-Fluorodeoxyuridine monophosphate + ADP (R08233, EC 2.7.1.21). Catalysed by thymidine kinase: TK2 (307065951), TK1 (307067636).
- Mercaptopurine (INN) => 6-Thiourate. 6-Mercaptopurine + 2 H2O + 2 Oxygen <=> 6-Thiourate + 2 Hydrogen peroxide (R08235, EC 1.17.3.2). Catalysed by xanthine dehydrogenase/oxidase: XDH (307064811).
- Mercaptopurine (INN) => 6-Methylmercaptopurine. 6-Mercaptopurine + S-Adenosyl-L-methionine <=> 6-Methylmercaptopurine + S-Adenosyl-L-homocysteine (R08236, EC 2.1.1.67). Catalysed by thiopurine S-methyltransferase: TPMT (307059571).
- 6-Methylmercaptopurine => 6-Methylthiopurine 5'-monophosphate ribonucleotide. 6-Methylmercaptopurine + 5-Phospho-alpha-D-ribose 1-diphosphate <=> 6-Methylthiopurine 5'-monophosphate ribonucleotide + Diphosphate (R08238, EC 2.4.2.8). Catalysed by hypoxanthine phosphoribosyltransferase: HPRT1 (307069384).
- Mercaptopurine (INN) => 6-Thioinosine-5'-monophosphate. 6-Mercaptopurine + 5-Phospho-alpha-D-ribose 1-diphosphate <=> 6-Thioinosine-5'-monophosphate + Diphosphate (R08237, EC 2.4.2.8). Catalysed by hypoxanthine phosphoribosyltransferase: HPRT1.
- 6-Thioinosine-5'-monophosphate => 6-Methylthiopurine 5'-monophosphate ribonucleotide. 6-Thioinosine-5'-monophosphate + S-Adenosyl-L-methionine <=> 6-Methylthiopurine 5'-monophosphate ribonucleotide + S-Adenosyl-L-homocysteine (R08239, EC 2.1.1.67). Catalysed by thiopurine S-methyltransferase: TPMT.
- 6-Thioxanthine 5'-monophosphate => 6-Thioguanosine monophosphate. 6-Thioxanthine 5'-monophosphate + ATP + L-Glutamine + H2O <=> 6-Thioguanosine monophosphate + AMP + Diphosphate + L-Glutamate (R08244, EC 6.3.5.2). Catalysed by GMP synthase (glutamine-hydrolysing): GMPS (307053264).
- 6-Thioguanosine monophosphate => 6-Methylthioguanosine monophosphate. 6-Thioguanosine monophosphate + S-Adenosyl-L-methionine <=> 6-Methylthioguanosine monophosphate + S-Adenosyl-L-homocysteine (R08246, EC 2.1.1.67). Catalysed by thiopurine S-methyltransferase: TPMT.
- Tioguanine (INN) => 6-Thioguanosine monophosphate. Thioguanine + 5-Phospho-alpha-D-ribose 1-diphosphate <=> 6-Thioguanosine monophosphate + Diphosphate (R08245, EC 2.4.2.8). Catalysed by hypoxanthine phosphoribosyltransferase: HPRT1.
- Isoniazid (JP19/USP/INN) => N-Acetylisoniazid. Acetyl-CoA + Isoniazid <=> CoA + N-Acetylisoniazid (R08248, EC 2.3.1.5). Catalysed by arylamine N-acetyltransferase: LOC307068638 (307068638), LOC307068706 (307068706).
- N-Acetylisoniazid => Isonicotinic acid + Acetylhydrazine. N-Acetylisoniazid + H2O <=> Acetylhydrazine + Isonicotinic acid (R08249, EC 3.1.1.1). Catalysed by carboxylesterase 1: LOC307066436.
- Acetylhydrazine => N,N'-Diacetylhydrazine. Acetyl-CoA + Acetylhydrazine <=> CoA + N,N'-Diacetylhydrazine (R08250, EC 2.3.1.5). Catalysed by arylamine N-acetyltransferase: LOC307068638, LOC307068706.
- Hydrazine => Acetylhydrazine. Acetyl-CoA + Hydrazine <=> CoA + Acetylhydrazine (R11902, EC 2.3.1.5). Catalysed by arylamine N-acetyltransferase: LOC307068638, LOC307068706.
- Isoniazid (JP19/USP/INN) => Hydrazine + Isonicotinic acid. Isoniazid + H2O <=> Isonicotinic acid + Hydrazine (R08251, EC 3.1.1.1). Catalysed by carboxylesterase 1: LOC307066436.
- Irinotecan (INN) => SN-38. Irinotecan + H2O <=> SN-38 + 1,4'-Bipiperidine-1'-carboxylic acid (R08255, EC 3.1.1.1). Catalysed by carboxylesterase 1: LOC307066436.
- SN38 glucuronide => SN-38. SN38 glucuronide + H2O <=> SN-38 + D-Glucuronate (R08260, EC 3.2.1.31). Catalysed by beta-glucuronidase: GUSB (307062796).
- NPC => SN-38. NPC + H2O <=> SN-38 + 4-Amino-1-piperidinecarboxylic acid (R08258, EC 3.1.1.1). Catalysed by carboxylesterase 1: LOC307066436.

Name of this pathway: Drug metabolism - other enzymes - Hyperoodon ampullatus (northern bottlenose whale)
KEGG pathway hamp00983
Class: Metabolism > Xenobiotics biodegradation and metabolism
